EMBL GEMs Pseudomonas xinjiangensis NRRL B 51270: Valine, leucine, and isoleucine metabolism
Organism: Pseudomonas xinjiangensis NRRL B 51270
20 reactions and 16 genes.
The model file names no subsystems; reactions are grouped by the subsystem or pathway that their identifiers have in BiGG, VMH, KEGG or MetaCyc, so a group may be only a fragment of its pathway.

- H2O + (S)-3-Hydroxyisobutyryl-CoA → CoA + H+ + 3-Hydroxy-2-methylpropanoate in the cytosol. 3-hydroxyisobutyryl-CoA hydrolase (EC 3.1.2.4), no gene assigned.
- NAD+ + 3-Hydroxy-2-methylpropanoate → H+ + NADH + (S)-Methylmalonate semialdehyde in the cytosol. 3-hydroxyisobutyrate dehydrogenase (EC 1.1.1.35), no gene assigned.
- H+ + 2 Pyruvate → (S)-2-Acetolactate + CO2 in the cytosol. Acetolactate synthase (EC 2.2.1.6), encoded by WP_093395159.1 and WP_093395161.1.
- (R)-2,3-Dihydroxy-3-methylbutanoate + NADP+ ⇌ (S)-2-Acetolactate + H+ + NADPH in the cytosol. Ketol-acid reductoisomerase (2,3-dihydroxy-3-methylbutanoate) (EC 1.1.1.86), encoded by WP_093395156.1.
- O2 + 2 Isobutyryl-CoA → 2 H2O + 2 2-Methylprop-2-enoyl-CoA in the cytosol. Acyl CoA dehydrogenase  isobutyryl CoA (EC 1.3.99.2), encoded by WP_093396162.1.
- (R)-2,3-Dihydroxy-3-methylbutanoate → 3-Methyl-2-oxobutanoate + H2O in the cytosol. Dihydroxy-acid dehydratase (2,3-dihydroxy-3-methylbutanoate) (EC 4.2.1.9), encoded by WP_093391219.1 or WP_093392021.1 or WP_093393679.1.
- 3-Methyl-2-oxobutanoate + Acetyl-CoA + H2O → 3-Carboxy-3-hydroxy-4-methylpentanoate + CoA + H+ in the cytosol. 2-isopropylmalate synthase (EC 2.3.3.13), encoded by WP_093391410.1 or WP_093395147.1.
- 2-Isopropylmaleate + H2O ⇌ 3-Carboxy-3-hydroxy-4-methylpentanoate in the cytosol. 2-isopropylmalate hydratase (EC 4.2.1.33), encoded by WP_093392098.1 and WP_093392099.1.
- H2O + NAD+ + L-Valine ⇌ 3-Methyl-2-oxobutanoate + H+ + NADH + Ammonium in the cytosol. Valine dehydrogenase (EC 1.4.1.23, 1.4.1.9), encoded by WP_093391320.1.
- 2-Oxoglutarate + L-Valine ⇌ 3-Methyl-2-oxobutanoate + L-Glutamate in the cytosol. Valine transaminase (EC 2.6.1.6), encoded by WP_093391515.1.
- 2-Oxoglutarate + L-Isoleucine ⇌ (S)-3-Methyl-2-oxopentanoate + L-Glutamate in the cytosol. Isoleucine transaminase (EC 2.6.1.42), encoded by WP_093391515.1.
- 4-Methyl-2-oxopentanoate + L-Glutamate → 2-Oxoglutarate + L-Leucine in the cytosol. Leucine transaminase (irreversible) (EC 2.6.1.67), encoded by WP_093391515.1.
- H2O + L-Leucine + NAD+ ⇌ 4-Methyl-2-oxopentanoate + H+ + NADH + Ammonium in the cytosol. L leucine dehydrogenase (EC 1.4.1.9), encoded by WP_093391320.1.
- 3-Carboxy-2-hydroxy-4-methylpentanoate + NAD+ → 3-Carboxy-4-methyl-2-oxopentanoate + H+ + NADH in the cytosol. 3-isopropylmalate dehydrogenase (EC 1.1.1.85), encoded by WP_093392101.1.
- 3-Carboxy-4-methyl-2-oxopentanoate + H+ → 4-Methyl-2-oxopentanoate + CO2 in the cytosol. 2-Oxo-4-methyl-3-carboxypentanoate decarboxylation (EC 1.1.1.85), spontaneous (no gene).
- 3-Carboxy-2-hydroxy-4-methylpentanoate ⇌ 2-Isopropylmaleate + H2O in the cytosol. 3-isopropylmalate dehydratase (EC 4.2.1.33), encoded by WP_093392098.1 and WP_093392099.1.
- L-Threonine → 2-Oxobutanoate + Ammonium in the cytosol. L-threonine deaminase (EC 4.3.1.19), encoded by WP_093391114.1 or WP_093393743.1.
- 2-Oxobutanoate + H+ + Pyruvate → (S)-2-Aceto-2-hydroxybutanoate + CO2 in the cytosol. 2-aceto-2-hydroxybutanoate synthase (EC 2.2.1.6), encoded by WP_093395159.1 and WP_093395161.1.
- (S)-2-Aceto-2-hydroxybutanoate + H+ + NADPH ⇌ (R)-2,3-Dihydroxy-3-methylpentanoate + NADP+ in the cytosol. Ketol-acid reductoisomerase (2-Acetolactate) (EC 1.1.1.86), encoded by WP_093395156.1.
- (R)-2,3-Dihydroxy-3-methylpentanoate → (S)-3-Methyl-2-oxopentanoate + H2O in the cytosol. Dihydroxy-acid dehydratase (2,3-dihydroxy-3-methylpentanoate) (EC 4.2.1.9), encoded by WP_093391219.1 or WP_093392021.1 or WP_093393679.1.

Genes: WP_093395159.1, WP_093395161.1, WP_093396162.1, WP_093391219.1, WP_093392021.1, WP_093393679.1, WP_093391515.1, WP_093392101.1, WP_093392098.1, WP_093392099.1, WP_093391410.1, WP_093395147.1, WP_093395156.1, WP_093391320.1, WP_093391114.1, WP_093393743.1